A KEGG organism pathway
Organism: Candidatus Nitrospira inopinata (Prokaryotes > Bacteria > Nitrospirota > Nitrospira)
The steps and any description are KEGG's general ones. This genome's genes are matched to them by orthology.

Reaction sequence 1:
1. alpha-D-Glucose => alpha-D-Glucose 6-phosphate. ATP + alpha-D-Glucose <=> ADP + alpha-D-Glucose 6-phosphate (R01786, EC 2.7.1.2). Catalysed by glucokinase: glk (NITINOP_0914).
2. alpha-D-Glucose 6-phosphate <=> D-Fructose 6-phosphate (R13199, EC 5.3.1.9). Catalysed by glucose-6-phosphate isomerase: NITINOP_0912.
3. D-Fructose 6-phosphate => D-Fructose 1,6-bisphosphate. ATP + D-Fructose 6-phosphate <=> ADP + D-Fructose 1,6-bisphosphate (R00756, EC 2.7.1.11). Catalysed by ATP-dependent phosphofructokinase / diphosphate-dependent phosphofructokinase: pfkA (NITINOP_0538).
4. D-Fructose 1,6-bisphosphate <=> Glycerone phosphate + D-Glyceraldehyde 3-phosphate (R01068, EC 4.1.2.13). Catalysed by fructose-bisphosphate aldolase, class I: fbaB (NITINOP_3077).
5. Glycerone phosphate <=> D-Glyceraldehyde 3-phosphate. D-Glyceraldehyde 3-phosphate <=> Glycerone phosphate (R01015, EC 5.3.1.1). Catalysed by triosephosphate isomerase (TIM): tpiA (NITINOP_3159).
6. D-Glyceraldehyde 3-phosphate <=> 3-Phospho-D-glyceroyl phosphate. D-Glyceraldehyde 3-phosphate + Orthophosphate + NAD+ <=> 3-Phospho-D-glyceroyl phosphate + NADH + H+ (R01061, EC 1.2.1.12). Catalysed by glyceraldehyde 3-phosphate dehydrogenase (phosphorylating): gapA (NITINOP_3157).
7. 3-Phospho-D-glyceroyl phosphate <=> 3-Phospho-D-glycerate. ATP + 3-Phospho-D-glycerate <=> ADP + 3-Phospho-D-glyceroyl phosphate (R01512, EC 2.7.2.3). Catalysed by phosphoglycerate kinase: pgk (NITINOP_3158).
8. 3-Phospho-D-glycerate <=> 2-Phospho-D-glycerate. 2-Phospho-D-glycerate <=> 3-Phospho-D-glycerate (R01518, EC 5.4.2.11, 5.4.2.12). Catalysed by 2,3-bisphosphoglycerate-dependent phosphoglycerate mutase: gpmA (NITINOP_1254); 2,3-bisphosphoglycerate-independent phosphoglycerate mutase: apgM (NITINOP_0768).
9. 2-Phospho-D-glycerate <=> Phosphoenolpyruvate. 2-Phospho-D-glycerate <=> Phosphoenolpyruvate + H2O (R00658, EC 4.2.1.11). Catalysed by enolase 1/2/3: eno (NITINOP_2374).
10. Phosphoenolpyruvate => Pyruvate. ATP + Pyruvate <=> ADP + Phosphoenolpyruvate (R00200, EC 2.7.1.40). Catalysed by pyruvate kinase: pykA (NITINOP_2630).

Further reactions:
  D-Fructose 1,6-bisphosphate => D-Fructose 6-phosphate. D-Fructose 1,6-bisphosphate + H2O <=> D-Fructose 6-phosphate + Orthophosphate (R00762, EC 3.1.3.11). Catalysed by fructose-1,6-bisphosphatase I: fbp (NITINOP_3078).
  Pyruvate <=> Acetyl-CoA. 2 Reduced ferredoxin + Acetyl-CoA + CO2 + 2 H+ <=> 2 Oxidized ferredoxin + Pyruvate + CoA (R01196, EC 1.2.7.1). Catalysed by pyruvate ferredoxin oxidoreductase alpha subunit: forA (NITINOP_0238), porA (NITINOP_1630); pyruvate ferredoxin oxidoreductase beta subunit: forB (NITINOP_0242), porB (NITINOP_1629); pyruvate ferredoxin oxidoreductase delta subunit: porE (NITINOP_1627); pyruvate ferredoxin oxidoreductase gamma subunit: forC (NITINOP_0241), porC (NITINOP_1628).
  Enzyme N6-(dihydrolipoyl)lysine <=> Enzyme N6-(lipoyl)lysine. Enzyme N6-(dihydrolipoyl)lysine + NAD+ <=> Enzyme N6-(lipoyl)lysine + NADH + H+ (R07618, EC 1.8.1.4). Catalysed by dihydrolipoyl dehydrogenase: lpd (NITINOP_2493).
  beta-D-Glucose => beta-D-Glucose 6-phosphate. ATP + beta-D-Glucose <=> ADP + beta-D-Glucose 6-phosphate (R01600, EC 2.7.1.2). Catalysed by glucokinase: glk.
  alpha-D-Glucose 6-phosphate <=> beta-D-Glucose 6-phosphate (R02739, EC 5.3.1.9). Catalysed by glucose-6-phosphate isomerase: NITINOP_0912.
  alpha-D-Glucose 6-phosphate <=> beta-D-Fructose 6-phosphate (R02740, EC 5.3.1.9). Catalysed by glucose-6-phosphate isomerase: NITINOP_0912.
  D-Fructose 6-phosphate <=> D-Fructose 1,6-bisphosphate. Diphosphate + D-Fructose 6-phosphate <=> Orthophosphate + D-Fructose 1,6-bisphosphate (R00764, EC 2.7.1.90). Catalysed by ATP-dependent phosphofructokinase / diphosphate-dependent phosphofructokinase: pfkA.
  Pyruvate <=> Phosphoenolpyruvate. ATP + Pyruvate + Orthophosphate <=> AMP + Phosphoenolpyruvate + Diphosphate (R00206, EC 2.7.9.1). Catalysed by pyruvate, orthophosphate dikinase: ppdK (NITINOP_2180).
  Acetate => Acetyl-CoA. ATP + Acetate + CoA <=> AMP + Diphosphate + Acetyl-CoA (R00235, EC 6.2.1.1). Catalysed by acetyl-CoA synthetase: acsA (NITINOP_2186).
  Ethanol <=> Acetaldehyde. Ethanol + NADP+ <=> Acetaldehyde + NADPH + H+ (R00746, EC 1.1.1.2). Catalysed by alcohol dehydrogenase (NADP+): adhC (NITINOP_0505).
  Ethanol <=> Acetaldehyde. Ethanol + NAD+ <=> Acetaldehyde + NADH + H+ (R00754, EC 1.1.1.1). Catalysed by alcohol dehydrogenase, propanol-preferring: adhA (NITINOP_1653).
  D-Glucose 1-phosphate <=> alpha-D-Glucose 6-phosphate (R00959, EC 5.4.2.2). Catalysed by phosphoglucomutase: pgm (NITINOP_2245); phosphomannomutase / phosphoglucomutase: manB_pgm (NITINOP_3080).

Compounds on the reference map, across all species:
Pyruvate; Acetyl-CoA; D-Glucose; Acetate; Oxaloacetate; Thiamin diphosphate; Phosphoenolpyruvate; Acetaldehyde; D-Fructose 6-phosphate; D-Glucose 1-phosphate; Glycerone phosphate; D-Glyceraldehyde 3-phosphate; (S)-Lactate; 3-Phospho-D-glycerate; beta-D-Glucose; 3-Phospho-D-glyceroyl phosphate; alpha-D-Glucose; D-Fructose 1,6-bisphosphate; Ethanol; 2-Phospho-D-glycerate; alpha-D-Glucose 6-phosphate; 2,3-Bisphospho-D-glycerate; beta-D-Glucose 6-phosphate; Salicin; 2-(alpha-Hydroxyethyl)thiamine diphosphate; Arbutin; Arbutin 6-phosphate; Salicin 6-phosphate; Enzyme N6-(lipoyl)lysine; Enzyme N6-(dihydrolipoyl)lysine; [Dihydrolipoyllysine-residue acetyltransferase] S-acetyldihydrolipoyllysine

This pathway is Glycolysis / Gluconeogenesis - Candidatus Nitrospira inopinata.
KEGG pathway nio00010
Class: Metabolism > Carbohydrate metabolism

Glycolysis is the process of converting glucose into pyruvate and generating small amounts of ATP (energy) and NADH (reducing power). It is a central pathway that produces important precursor metabolites: six-carbon compounds of glucose-6P and fructose-6P and three-carbon compounds of glycerone-P, glyceraldehyde-3P, glycerate-3P, phosphoenolpyruvate, and pyruvate. Acetyl-CoA, another important precursor metabolite, is produced by oxidative decarboxylation of pyruvate. When the enzyme genes of this pathway are examined in completely sequenced genomes, the reaction steps of three-carbon compounds from glycerone-P to pyruvate form a conserved core module, which is found in almost all organisms and which sometimes contains operon structures in bacterial genomes. Gluconeogenesis is a synthesis pathway of glucose from noncarbohydrate precursors. It is essentially a reversal of glycolysis with minor variations of alternative paths.

Modules complete in this genome:
  Glycolysis, core module involving three-carbon compounds (M00002)
  Glycolysis (Embden-Meyerhof pathway), glucose => pyruvate (M00001)
  Pyruvate oxidation, pyruvate => acetyl-CoA (M00307)

Related pathways:
  Citrate cycle (TCA cycle); Pentose phosphate pathway; Starch and sucrose metabolism; Pyruvate metabolism; Propanoate metabolism
